# Lipid metabolism > glycerolipid biosynthesis > phosphatidate > diacylglycerol kinase

Organism: Ceratophyllum demersum
Source: MapMan bin assignment (PLAZA 5.0)

Genes assigned to this bin (6):
CDE05G1105, CDE10G0439, CDE02G2230, CDE05G1159, CDE10G0852, CDE04G1627

Identifier: 5.2.1.4
Parent bin: Lipid metabolism > glycerolipid biosynthesis > phosphatidate
